Organism: Cecembia lonarensis LW9. Proteins placed by automatic annotation (unreviewed entries).

Member: glycerol-3-phosphate dehydrogenase [NAD(P)(+)] (EC 1.1.1.94); glycerol-3-phosphate dehydrogenase (NAD(+)) (EC 1.1.1.8). Genes: gpsA (B879_00371, K1L3Q3)
  sn-glycerol 3-phosphate + NAD(+) = dihydroxyacetone phosphate + NADH + H(+) [RHEA:11092]
  sn-glycerol 3-phosphate + NADP(+) = dihydroxyacetone phosphate + NADPH + H(+) [RHEA:11096]

Pathway: glycerophospholipid metabolism (membrane lipid metabolism) in Cecembia lonarensis LW9.
